A KEGG organism pathway
Organism: Rhodobacter xanthinilyticus (Prokaryotes > Bacteria > Alphaproteobacteria > Rhodobacter)
Genes are placed on KEGG's reference pathway by orthology. The organism may not use every step.

Genes
* LPB142_15255: transporter [K12340]
* LPB142_09630: protein-export membrane protein SecD [K03072]
* LPB142_09625: protein-export membrane protein SecF [K03074]
* LPB142_13960: preprotein translocase subunit SecE [K03073]
* LPB142_11335: preprotein translocase subunit SecG [K03075]
* LPB142_13760: preprotein translocase subunit SecY [K03076]
* LPB142_09635: preprotein translocase subunit YajC [K03210]
* LPB142_14665: membrane protein insertase YidC [K03217]
* LPB142_01710: preprotein translocase subunit SecA [K03070; EC 7.4.2.8]
* LPB142_11230: signal recognition particle-docking protein FtsY [K03110]
* LPB142_00425: protein-export chaperone SecB [K03071]
* LPB142_00140: signal recognition particle protein [K03106; EC 3.6.5.4]
* LPB142_06520: Sec-independent protein translocase TatA [K03116]
* LPB142_06525: twin arginine-targeting protein translocase TatB [K03117]
* LPB142_06530: twin arginine-targeting protein translocase TatC [K03118]
* LPB142_00565: VIRB2 type IV secretion [K03197]
* LPB142_17035: VIRB2 type IV secretion [K03197]
* LPB142_17660: hypothetical protein [K03197]
* LPB142_17665: hypothetical protein [K03198]
* LPB142_17010: conjugal transfer protein TraF [K03200]
* LPB142_17680: hypothetical protein [K03200]
* LPB142_17000: conjugal transfer protein TrbG [K03204]
* LPB142_17700: hypothetical protein [K03204]
* LPB142_16980: conjugal transfer protein TrbL [K03201]
* LPB142_17690: hypothetical protein [K03201]
* LPB142_17005: hypothetical protein [K03203]
* LPB142_17695: hypothetical protein [K03203]
* LPB142_16995: conjugal transfer protein [K03195]
* LPB142_17705: hypothetical protein [K03195]
* LPB142_17025: type IV secretion system protein B4 [K03199; EC 7.4.2.8]
* LPB142_17670: hypothetical protein [K03199; EC 7.4.2.8]
* LPB142_16990: type II secretion system protein E [K03196; EC 7.4.2.8]
* LPB142_17710: P-type DNA transfer ATPase VirB11 [K03196; EC 7.4.2.8]
* LPB142_16145: type VI secretion protein [K03205; EC 7.4.2.8]
* LPB142_17720: hypothetical protein [K03205; EC 7.4.2.8]

Name of this pathway: Bacterial secretion system - Rhodobacter xanthinilyticus
KEGG pathway rhp03070
Class: Environmental Information Processing > Membrane transport
